Organism: Kalanchoe laxiflora
Source: PlantRegMap
Method: promoter scan with the factor's binding motif, no further support

Genes with the motif in their promoter (546):
Kaladp0001s0116, Kaladp0001s0165, Kaladp0001s0166, Kaladp0001s0173, Kaladp0001s0262, Kaladp0002s0043, Kaladp0002s0113, Kaladp0003s0007, Kaladp0003s0058, Kaladp0003s0124, Kaladp0003s0159, Kaladp0004s0003, Kaladp0004s0011, Kaladp0005s0030, Kaladp0005s0040, Kaladp0005s0044, Kaladp0006s0002, Kaladp0006s0059, Kaladp0006s0085, Kaladp0008s0082, Kaladp0008s0158, Kaladp0008s0172, Kaladp0008s0188, Kaladp0008s0250, Kaladp0008s0344,
Kaladp0008s0526, Kaladp0008s0556, Kaladp0008s0564, Kaladp0008s0574, Kaladp0008s0620, Kaladp0008s0638, Kaladp0008s0639, Kaladp0008s0675, Kaladp0008s0795, Kaladp0008s0853, Kaladp0008s0892, Kaladp0008s0893, Kaladp0008s0901, Kaladp0009s0038, Kaladp0009s0067, Kaladp0010s0113, Kaladp0010s0139, Kaladp0010s0165, Kaladp0010s0195, Kaladp0011s0059, Kaladp0011s0071, Kaladp0011s0202, Kaladp0011s0209, Kaladp0011s0231, Kaladp0011s0252,
Kaladp0011s0271, Kaladp0011s0307, Kaladp0011s0494, Kaladp0011s0564, Kaladp0011s0597, Kaladp0011s0657, Kaladp0011s0692, Kaladp0011s0701, Kaladp0011s0739, Kaladp0011s0813, Kaladp0011s0974, Kaladp0011s1019, Kaladp0011s1051, Kaladp0011s1091, Kaladp0011s1124, Kaladp0011s1154, Kaladp0011s1205, Kaladp0011s1287, Kaladp0011s1298, Kaladp0012s0074, Kaladp0012s0119, Kaladp0013s0002, Kaladp0014s0017, Kaladp0014s0027, Kaladp0015s0037,
Kaladp0015s0038, Kaladp0015s0103, Kaladp0015s0116, Kaladp0015s0133, Kaladp0015s0154, Kaladp0015s0182, Kaladp0015s0212, Kaladp0016s0202, Kaladp0016s0218, Kaladp0016s0262, Kaladp0016s0312, Kaladp0016s0361, Kaladp0016s0395, Kaladp0016s0402, Kaladp0016s0403, Kaladp0017s0006, Kaladp0018s0051, Kaladp0018s0142, Kaladp0018s0190, Kaladp0018s0195, Kaladp0019s0133, Kaladp0020s0022, Kaladp0020s0094, Kaladp0020s0114, Kaladp0020s0115,
Kaladp0020s0129, Kaladp0020s0167, Kaladp0020s0200, Kaladp0020s0201, Kaladp0022s0071, Kaladp0022s0169, Kaladp0022s0205, Kaladp0022s0223, Kaladp0022s0234, Kaladp0023s0005, Kaladp0023s0006, Kaladp0024s0010, Kaladp0024s0030, Kaladp0024s0063, Kaladp0024s0279, Kaladp0024s0296, Kaladp0024s0381, Kaladp0024s0459, Kaladp0024s0465, Kaladp0024s0645, Kaladp0024s0758, Kaladp0024s0801, Kaladp0024s0833, Kaladp0024s0870, Kaladp0026s0035,
Kaladp0026s0036, Kaladp0026s0068, Kaladp0026s0075, Kaladp0026s0139, Kaladp0026s0161, Kaladp0026s0163, Kaladp0028s0033, Kaladp0028s0053, Kaladp0029s0045, Kaladp0029s0080, Kaladp0029s0114, Kaladp0029s0162, Kaladp0030s0007, Kaladp0030s0107, Kaladp0030s0135, Kaladp0031s0110, Kaladp0032s0027, Kaladp0032s0049, Kaladp0032s0066, Kaladp0032s0286, Kaladp0032s0287, Kaladp0032s0297, Kaladp0032s0315, Kaladp0032s0440, Kaladp0033s0010,
Kaladp0033s0058, Kaladp0033s0118, Kaladp0033s0120, Kaladp0034s0028, Kaladp0034s0169, Kaladp0034s0208, Kaladp0034s0209, Kaladp0034s0227, Kaladp0035s0002, Kaladp0035s0055, Kaladp0036s0059, Kaladp0036s0119, Kaladp0036s0147, Kaladp0036s0186, Kaladp0036s0222, Kaladp0036s0246, Kaladp0036s0259, Kaladp0036s0298, Kaladp0036s0301, Kaladp0036s0311, Kaladp0037s0026, Kaladp0037s0069, Kaladp0037s0144, Kaladp0037s0180, Kaladp0037s0225,
Kaladp0037s0229, Kaladp0037s0245, Kaladp0037s0260, Kaladp0037s0376, Kaladp0037s0458, Kaladp0037s0472, Kaladp0037s0524, Kaladp0038s0024, Kaladp0038s0063, Kaladp0039s0016, Kaladp0039s0034, Kaladp0039s0112, Kaladp0039s0139, Kaladp0039s0212, Kaladp0039s0273, Kaladp0039s0327, Kaladp0039s0425, Kaladp0039s0549, Kaladp0039s0553, Kaladp0039s0616, Kaladp0039s0634, Kaladp0039s0640, Kaladp0039s0713, Kaladp0040s0017, Kaladp0040s0040,
Kaladp0040s0079, Kaladp0040s0095, Kaladp0040s0160, Kaladp0040s0173, Kaladp0040s0406, Kaladp0040s0489, Kaladp0040s0554, Kaladp0040s0581, Kaladp0040s0630, Kaladp0041s0063, Kaladp0042s0034, Kaladp0042s0054, Kaladp0042s0085, Kaladp0042s0110, Kaladp0042s0163, Kaladp0042s0355, Kaladp0042s0382, Kaladp0043s0183, Kaladp0043s0249, Kaladp0043s0302, Kaladp0045s0002, Kaladp0045s0076, Kaladp0045s0112, Kaladp0045s0129, Kaladp0045s0190,
Kaladp0045s0288, Kaladp0045s0321, Kaladp0045s0440, Kaladp0046s0011, Kaladp0046s0052, Kaladp0046s0069, Kaladp0046s0089, Kaladp0046s0200, Kaladp0046s0236, Kaladp0046s0323, Kaladp0047s0015, Kaladp0047s0048, Kaladp0047s0102, Kaladp0047s0110, Kaladp0047s0225, Kaladp0047s0268, Kaladp0048s0039, Kaladp0048s0072, Kaladp0048s0217, Kaladp0048s0222, Kaladp0048s0246, Kaladp0048s0250, Kaladp0048s0274, Kaladp0048s0312, Kaladp0048s0334,
Kaladp0048s0365, Kaladp0048s0376, Kaladp0048s0401, Kaladp0048s0424, Kaladp0048s0613, Kaladp0048s0620, Kaladp0048s0628, Kaladp0048s0642, Kaladp0048s0643, Kaladp0048s0713, Kaladp0048s0724, Kaladp0048s0729, Kaladp0048s0732, Kaladp0048s0772, Kaladp0048s0849, Kaladp0048s0876, Kaladp0048s0879, Kaladp0048s0889, Kaladp0048s0936, Kaladp0048s0967, Kaladp0049s0002, Kaladp0049s0063, Kaladp0050s0015, Kaladp0050s0035, Kaladp0050s0042,
Kaladp0050s0151, Kaladp0050s0233, Kaladp0050s0308, Kaladp0050s0335, Kaladp0051s0046, Kaladp0051s0071, Kaladp0052s0013, Kaladp0052s0024, Kaladp0053s0111, Kaladp0053s0145, Kaladp0053s0213, Kaladp0053s0283, Kaladp0053s0354, Kaladp0053s0359, Kaladp0053s0407, Kaladp0053s0440, Kaladp0053s0445, Kaladp0053s0529, Kaladp0053s0600, Kaladp0053s0616, Kaladp0053s0660, Kaladp0053s0667, Kaladp0055s0042, Kaladp0055s0202, Kaladp0055s0256,
Kaladp0055s0293, Kaladp0055s0393, Kaladp0055s0413, Kaladp0055s0475, Kaladp0056s0028, Kaladp0056s0029, Kaladp0056s0031, Kaladp0056s0036, Kaladp0056s0037, Kaladp0056s0074, Kaladp0057s0026, Kaladp0057s0027, Kaladp0057s0071, Kaladp0058s0117, Kaladp0058s0154, Kaladp0058s0155, Kaladp0058s0187, Kaladp0058s0190, Kaladp0058s0277, Kaladp0058s0285, Kaladp0058s0354, Kaladp0058s0424, Kaladp0058s0439, Kaladp0058s0523, Kaladp0058s0614,
Kaladp0058s0619, Kaladp0059s0019, Kaladp0059s0032, Kaladp0059s0063, Kaladp0059s0254, Kaladp0059s0283, Kaladp0060s0009, Kaladp0060s0124, Kaladp0060s0131, Kaladp0060s0137, Kaladp0060s0166, Kaladp0060s0284, Kaladp0060s0451, Kaladp0060s0452, Kaladp0060s0498, Kaladp0060s0503, Kaladp0061s0040, Kaladp0061s0117, Kaladp0061s0143, Kaladp0062s0118, Kaladp0062s0185, Kaladp0062s0202, Kaladp0063s0017, Kaladp0063s0053, Kaladp0064s0114,
Kaladp0064s0157, Kaladp0065s0001, Kaladp0065s0010, Kaladp0067s0240, Kaladp0067s0288, Kaladp0068s0026, Kaladp0068s0045, Kaladp0068s0127, Kaladp0068s0139, Kaladp0068s0227, Kaladp0068s0260, Kaladp0068s0281, Kaladp0068s0348, Kaladp0070s0016, Kaladp0070s0042, Kaladp0070s0044, Kaladp0070s0077, Kaladp0070s0139, Kaladp0070s0166, Kaladp0070s0172, Kaladp0070s0173, Kaladp0071s0044, Kaladp0071s0131, Kaladp0071s0398, Kaladp0071s0399,
Kaladp0071s0424, Kaladp0071s0429, Kaladp0073s0070, Kaladp0075s0006, Kaladp0075s0040, Kaladp0075s0062, Kaladp0076s0016, Kaladp0076s0129, Kaladp0076s0232, Kaladp0076s0242, Kaladp0076s0309, Kaladp0076s0397, Kaladp0079s0052, Kaladp0079s0153, Kaladp0080s0005, Kaladp0080s0149, Kaladp0081s0087, Kaladp0081s0257, Kaladp0081s0352, Kaladp0081s0413, Kaladp0082s0118, Kaladp0082s0152, Kaladp0083s0003, Kaladp0083s0058, Kaladp0084s0002,
Kaladp0084s0067, Kaladp0084s0080, Kaladp0085s0059, Kaladp0087s0028, Kaladp0087s0067, Kaladp0087s0168, Kaladp0088s0053, Kaladp0089s0109, Kaladp0090s0007, Kaladp0090s0060, Kaladp0091s0019, Kaladp0091s0058, Kaladp0091s0064, Kaladp0092s0067, Kaladp0092s0122, Kaladp0092s0195, Kaladp0093s0005, Kaladp0093s0062, Kaladp0093s0084, Kaladp0093s0092, Kaladp0093s0133, Kaladp0094s0011, Kaladp0094s0032, Kaladp0094s0079, Kaladp0094s0086,
Kaladp0094s0092, Kaladp0095s0026, Kaladp0095s0029, Kaladp0095s0162, Kaladp0095s0290, Kaladp0095s0340, Kaladp0095s0342, Kaladp0095s0555, Kaladp0095s0753, Kaladp0095s0756, Kaladp0095s0833, Kaladp0096s0068, Kaladp0096s0091, Kaladp0098s0052, Kaladp0098s0054, Kaladp0098s0069, Kaladp0098s0191, Kaladp0098s0225, Kaladp0099s0087, Kaladp0100s0067, Kaladp0100s0075, Kaladp0101s0033, Kaladp0101s0043, Kaladp0101s0099, Kaladp0101s0100,
Kaladp0101s0240, Kaladp0101s0275, Kaladp0101s0293, Kaladp0102s0009, Kaladp0102s0046, Kaladp0102s0061, Kaladp0102s0070, Kaladp0103s0009, Kaladp0164s0001, Kaladp0168s0015, Kaladp0180s0002, Kaladp0185s0003, Kaladp0203s0003, Kaladp0210s0003, Kaladp0233s0003, Kaladp0254s0005, Kaladp0260s0009, Kaladp0266s0023, Kaladp0266s0032, Kaladp0267s0002, Kaladp0267s0003, Kaladp0267s0006, Kaladp0268s0001, Kaladp0276s0001, Kaladp0292s0012,
Kaladp0300s0005, Kaladp0334s0004, Kaladp0375s0009, Kaladp0403s0004, Kaladp0403s0007, Kaladp0417s0002, Kaladp0427s0024, Kaladp0427s0037, Kaladp0442s0020, Kaladp0472s0028, Kaladp0490s0005, Kaladp0515s0009, Kaladp0515s0074, Kaladp0515s0147, Kaladp0515s0148, Kaladp0538s0005, Kaladp0545s0002, Kaladp0550s0042, Kaladp0551s0002, Kaladp0551s0004, Kaladp0561s0004, Kaladp0577s0028, Kaladp0607s0037, Kaladp0616s0004, Kaladp0630s0001,
Kaladp0630s0075, Kaladp0630s0076, Kaladp0666s0003, Kaladp0666s0047, Kaladp0674s0053, Kaladp0674s0154, Kaladp0674s0179, Kaladp0674s0189, Kaladp0734s0008, Kaladp0735s0001, Kaladp0756s0007, Kaladp0757s0002, Kaladp0773s0009, Kaladp0791s0006, Kaladp0808s0028, Kaladp0809s0008, Kaladp0809s0091, Kaladp0824s0007, Kaladp0840s0011, Kaladp0863s0013, Kaladp0864s0008, Kaladp0865s0004, Kaladp0867s0015, Kaladp0868s0036, Kaladp0872s0005,
Kaladp0872s0010, Kaladp0877s0002, Kaladp0878s0001, Kaladp0878s0018, Kaladp0902s0015, Kaladp0911s0012, Kaladp0926s0012, Kaladp0956s0002, Kaladp0979s0007, Kaladp1002s0003, Kaladp1038s0010, Kaladp1071s0003, Kaladp1106s0002, Kaladp1129s0054, Kaladp1145s0002, Kaladp1192s0004, Kaladp1222s0040, Kaladp1222s0062, Kaladp1250s0003, Kaladp1257s0002, Kaladp1295s0033

Regulon: Kaladp0045s0236 targets
